Ribosome 30S subunit in Candidatus Roizmanbacteria bacterium

Genome GCA_016700135.1 (Other_Bacteria); 20 of 21 orthologous groups present.

- RpsA, Ribosomal protein S1 (COG0539): IPM65_02675 (QQS44477.1, 363 aa)
- RpsB, Ribosomal protein S2 (COG0052): IPM65_05375 (QQS43554.1, 244 aa)
- RpsC, Ribosomal protein S3 (COG0092): IPM65_07555 (QQS43959.1, 218 aa)
- RpsD, Ribosomal protein S4 or related protein (COG0522): IPM65_07445 (QQS43937.1, 206 aa)
- RpsE, Ribosomal protein S5 (COG0098): IPM65_07495 (QQS43947.1, 222 aa)
- RpsF, Ribosomal protein S6 (COG0360): IPM65_05235 (QQS43527.1, 115 aa)
- RpsG, Ribosomal protein S7 (COG0049): IPM65_00740 (QQS44120.1, 157 aa)
- RpsH, Ribosomal protein S8 (COG0096): IPM65_07510 (QQS43950.1, 126 aa)
- RpsI, Ribosomal protein S9 (COG0103): IPM65_07425 (QQS43933.1, 151 aa)
- RpsJ, Ribosomal protein S10 (COG0051): IPM65_07585 (QQS43965.1, 102 aa)
- RpsK, Ribosomal protein S11 (COG0100): IPM65_07450 (QQS43938.1, 129 aa)
- RpsL, Ribosomal protein S12 (COG0048): IPM65_00735 (QQS44119.1, 138 aa)
- RpsM, Ribosomal protein S13 (COG0099): IPM65_07455 (QQS43939.1, 136 aa)
- RpsN, Ribosomal protein S14 (COG0199): IPM65_07520 (QQS43952.1, 61 aa)
- RpsO, Ribosomal protein S15P/S13E (COG0184): IPM65_06650 (QQS43786.1, 91 aa)
- RpsP, Ribosomal protein S16 (COG0228): IPM65_05530 (QQS43582.1, 83 aa)
- RpsQ, Ribosomal protein S17 (COG0186): IPM65_07540 (QQS43956.1, 81 aa)
- RpsR, Ribosomal protein S18 (COG0238): IPM65_05225 (QQS43525.1, 68 aa)
- RpsS, Ribosomal protein S19 (COG0185): IPM65_07515 (QQS43951.1, 94 aa)
- RpsT, Ribosomal protein S20 (COG0268): IPM65_07375 (QQS43924.1, 83 aa)
Not found in this genome: RpsU (COG0828)
